Organism: Helicobacter ailurogastricus. Proteins placed by automatic annotation (unreviewed entries).

Member. Genes: HAL011_04780 (A0A0K2XEE0)
  C-terminal L-cysteinyl-[HypE protein] + carbamoyl phosphate + ATP + H2O = C-terminal S-carboxamide-L-cysteinyl-[HypE protein] + AMP + phosphate + diphosphate + H(+) [RHEA:55636]

Pathway: [NiFe] hydrogenase maturation (protein modification) in Helicobacter ailurogastricus.
